Carbohydrates and related molecules in Virgibacillus pantothenticus DSM 26
Subsystem of EMBL GEMs Virgibacillus pantothenticus DSM 26, a genome-scale metabolic model of Virgibacillus pantothenticus DSM 26. It holds 16 reactions and 13 genes.
The model file names no subsystems; reactions are grouped by the subsystem or pathway that their identifiers have in BiGG, VMH, KEGG or MetaCyc, so a group may be only a fragment of its pathway.

1. Aldehyde dehydrogenase  propanal  NAD
   H2O + Nicotinamide adenine dinucleotide + Propanal -> 2 H+ + Nicotinamide adenine dinucleotide - reduced + Propionate (n-C3:0)  (cytosol)
   Genes: KBP50_RS05440 or KBP50_RS12330

2. Aldehyde dehydrogenase  aminoacetaldehyde  NAD
   H2O + Nicotinamide adenine dinucleotide + Aminoacetaldehyde -> Glycine + H+ + Nicotinamide adenine dinucleotide - reduced  (cytosol)
   Genes: KBP50_RS05440 or KBP50_RS12330

3. Aldehyde dehydrogenase  hexanal  NAD, EC 1.2.1.3, 1.2.1.36, 1.2.1.48
   H2O + Nicotinamide adenine dinucleotide + Hexanal -> 2 H+ + Hexanoate (n-C6:0) + Nicotinamide adenine dinucleotide - reduced  (cytosol)
   Genes: KBP50_RS05440 or KBP50_RS12330

4. Arabinose reductase, EC 1.1.1.2, 1.1.1.21
   L-Arabinose + H+ + Nicotinamide adenine dinucleotide phosphate - reduced <-> Nicotinamide adenine dinucleotide phosphate + L Arabinitol  (cytosol)
   Genes: KBP50_RS13275

5. Beta glucosidase  cellobiose, EC 3.2.1.21, 3.2.1.74
   H2O + Cellobiose -> 2 D-Glucose  (extracellular space)
   Genes: KBP50_RS17865

6. Beta glucosidase  methyl alpha D glucoside, EC 3.2.1.21
   H2O + Alpha Methyl D glucoside -> D-Glucose + Methanol  (extracellular space)
   Genes: KBP50_RS17865

7. Beta glucosidase, EC 3.2.1.21
   H2O + Beta Methylglucoside -> D-Glucose + Methanol  (extracellular space)
   Genes: KBP50_RS17865

8. FORAMD, EC 3.5.1.49
   H2O + Formamide -> Formate + Ammonium  (cytosol)

9. Glyoxalate carboligase, EC 4.1.1.47
   2 Glyoxylate + H+ -> CO2 + 2 Hydroxy 3 oxopropanoate  (cytosol)

10. 2 hydroxy 3 oxopropionate reductase  NAD, EC 1.1.1, 1.1.1.60
   (R)-Glycerate + Nicotinamide adenine dinucleotide <-> H+ + Nicotinamide adenine dinucleotide - reduced + 2 Hydroxy 3 oxopropanoate  (cytosol)
   Genes: WP_050351086.1

11. Gluconokinase, EC 2.7.1.12
   ATP + D Gluconate -> 6-Phospho-D-gluconate + ADP + H+  (cytosol)
   Genes: gntK

12. Inositol catabolic reactions  lumped
   ATP + 2-Inosose -> ADP + Dihydroxyacetone phosphate + 2 H+ + Malonate semialdehyde  (cytosol)

13. Methyl cis aconitase
   2-Methylcitrate <-> Methylisocitrate  (cytosol)
   Genes: KBP50_RS17140

14. Maltodextrin glucosidase  dextrin
   2 H2O + Dextrin -> 2 D-Glucose  (cytosol)
   Genes: KBP50_RS02755

15. Salicin 6 phosphate glucohydrolase, EC 3.2.1.86
   H2O + Salicin 6-phosphate -> D-Glucose 6-phosphate + 2 Hydroxymethyl phenol  (cytosol)
   Genes: KBP50_RS19235 or KBP50_RS17885

16. Succinate dehydrogenase
   Flavin adenine dinucleotide reduced [cytosol] + 2 H+ [extracellular space] + Menaquinone 7 [cytosol] -> Flavin adenine dinucleotide oxidized [cytosol] + 2 H+ [cytosol] + Menaquinol 7 [cytosol]
   Genes: sdhB and sdhA and WP_050353564.1